FAD biosynthesis in Rugamonas rivuli

Class: Cofactor biosynthesis. Proteins placed by automatic annotation (unreviewed entries).

Sub-pathway: FAD from FMN
Step 1 of 1: FAD synthase (EC 2.7.7.2); riboflavin kinase (EC 2.7.1.26). Genes: GEV01_15405 (A0A843SEM9)
  FMN + ATP + H(+) = FAD + diphosphate [RHEA:17237]
  riboflavin + ATP = FMN + ADP + H(+) [RHEA:14357]
